Path2Models BMID000000142656: Biotin metabolism
Organism: Advenella kashmirensis (strain DSM 17095 / LMG 22695 / WT001)
8 reactions and 19 genes.
The model assigns no subsystems; reactions are grouped by the KEGG pathway of their KEGG reaction, so a group may be only a fragment of its pathway. Arrows are two-way because the pipeline did not curate directions.

- 3 H(+) + dethiobiotin(1-) + ADP + phosphate <=> 7,8-diaminononanoate cation + CO(2) + ATP in the intracellular. 7,8-Diaminononanoate:carbon-dioxide cyclo-ligase (EC 6.3.3.3), encoded by TKWG_16765 or TKWG_16770.
- CO(2) + holo-[acyl-carrier protein] + 3-Ketopimeloyl-[acp] methyl ester <=> carboxyacetyl-[acyl-carrier protein] + Glutaryl-[acp] methyl ester in the intracellular. glutaryl-[acp]-methyl-ester:malonyl-[acyl-carrier protein] C-acyltransferase (decarboxylating) (EC 2.3.1.179, 2.3.1.41), encoded by TKWG_25060 or TKWG_09875 or TKWG_25075.
- H(+) + S-adenosyl-L-homocysteine + Malonyl-[acp] methyl ester <=> S-adenosyl-L-methionine + carboxyacetyl-[acyl-carrier protein] in the intracellular. S-adenosyl-L-methionine:malonyl-CoA O-methyltransferase (EC 2.1.1.197), encoded by TKWG_04715.
- 2 H(+) + dethiobiotin(1-) + 2 S-adenosyl-L-methionine + 2 e(-) + a sulfur acceptor <=> biotin + 2 5'-deoxyadenosine + 2 L-methionine zwitterion in the intracellular. dethiobiotin:sulfur sulfurtransferase (EC 2.8.1.6), encoded by TKWG_06930.
- 8-amino-7-oxononanoic acid zwitterion + S-adenosyl-L-methionine <=> 7,8-diaminononanoate cation + S-adenosyl-4-methylthio-2-oxobutanoate in the intracellular. S-Adenosyl-L-methionine:8-amino-7-oxononanoate aminotransferase (EC 2.6.1.62), encoded by TKWG_16760.
- CO(2) + holo-[acyl-carrier protein] + 3-Ketoglutaryl-[acp] methyl ester <=> carboxyacetyl-[acyl-carrier protein] + Malonyl-[acp] methyl ester in the intracellular. malonyl-[acyl-carrier protein]-methyl-ester:malonyl-[acyl-carrier protein] C-acyltransferase (EC 2.3.1.179, 2.3.1.41), encoded by TKWG_25060 or TKWG_09875 or TKWG_25075.
- H(+) + NADPH + 3-Ketoglutaryl-[acp] methyl ester <=> NADP(+) + 3-Hydroxyglutaryl-[acp] methyl ester in the intracellular. 3-hydroxyglutaryl-[acp]-methyl-ester:NADP+ oxidoreductase (EC 1.1.1.100), encoded by TKWG_00205 or TKWG_01120 or TKWG_08860 or TKWG_09865 or TKWG_12535 or TKWG_12595 or TKWG_18550 or TKWG_18800 or TKWG_20660 or TKWG_24470 or TKWG_25070.
- H(+) + NADPH + 3-Ketopimeloyl-[acp] methyl ester <=> NADP(+) + 3-Hydroxypimeloyl-[acp] methyl ester in the intracellular. 3-hydroxypimeloyl-[acp]-methyl-ester:NADP+ oxidoreductase (EC 1.1.1.100), encoded by TKWG_00205 or TKWG_01120 or TKWG_08860 or TKWG_09865 or TKWG_12535 or TKWG_12595 or TKWG_18550 or TKWG_18800 or TKWG_20660 or TKWG_24470 or TKWG_25070.

Genes: TKWG_06930, TKWG_16765, TKWG_16770, TKWG_16760, TKWG_04715, TKWG_00205, TKWG_01120, TKWG_08860, TKWG_09865, TKWG_12535, TKWG_12595, TKWG_18550, TKWG_18800, TKWG_20660, TKWG_24470, TKWG_25070, TKWG_25060, TKWG_09875, TKWG_25075